Target: CPT1B
Organism: Homo sapiens
Evidence: text mining, prediction, high-throughput screens or automatic expansion of pathway diagrams; not curated as such by hand
Identifier: Q92523
Protein name: Carnitine O-palmitoyltransferase 1, muscle isoform

Text-mined or predicted regulation:
- SRF (Serum response factor) induces transcription of CPT1B [GEREDB; PMID 12611894]
- Transcription factors without a cited paper, each regulates transcription of CPT1B: AR [RegNetwork, TRED, DoRothEA confidence D]; CTCF, EGR1, FOXA1, HNF4A, TFAP2C [PAZAR, DoRothEA confidence D]; TP53 [IntAct, DoRothEA confidence D]